Pathway: Glycine, serine and threonine metabolism - Mycobacterium noviomagense
KEGG pathway mnv00260
Organism: Mycobacterium noviomagense (Prokaryotes > Bacteria > Actinomycetota > Mycobacterium)
Projected from a reference pathway through KEGG orthologs, so not all of it need apply to this organism.
Only part of this genome's gene assignments is listed here.
Class: Metabolism > Amino acid metabolism

Threonine biosynthesis, aspartate => homoserine => threonine (module M00018, complete in this genome)
1) L-Aspartate => 4-Phospho-L-aspartate. ATP + L-Aspartate <=> ADP + 4-Phospho-L-aspartate (R00480, EC 2.7.2.4). Catalysed by aspartate kinase: ask (MNVI_14120).
2) 4-Phospho-L-aspartate => L-Aspartate 4-semialdehyde. L-Aspartate 4-semialdehyde + Orthophosphate + NADP+ <=> 4-Phospho-L-aspartate + NADPH + H+ (R02291, EC 1.2.1.11). Catalysed by aspartate-semialdehyde dehydrogenase: asd (MNVI_14110).
3) L-Aspartate 4-semialdehyde <=> L-Homoserine. L-Homoserine + NAD+ <=> L-Aspartate 4-semialdehyde + NADH + H+ (R01773, EC 1.1.1.3). Catalysed by homoserine dehydrogenase: hom (MNVI_03950). Alternatively: L-Homoserine + NADP+ <=> L-Aspartate 4-semialdehyde + NADPH + H+ (R01775, EC 1.1.1.3). Catalysed by homoserine dehydrogenase: hom.
4) L-Homoserine => O-Phospho-L-homoserine. ATP + L-Homoserine <=> ADP + O-Phospho-L-homoserine (R01771, EC 2.7.1.39). Catalysed by homoserine kinase: thrB (MNVI_03930).
5) O-Phospho-L-homoserine => L-Threonine. O-Phospho-L-homoserine + H2O <=> L-Threonine + Orthophosphate (R01466, EC 4.2.3.1). Catalysed by threonine synthase: thrC (MNVI_03940).

Serine biosynthesis, glycerate-3P => serine (module M00020, complete in this genome)
1) 3-Phospho-D-glycerate <=> 3-Phosphonooxypyruvate. 3-Phospho-D-glycerate + NAD+ <=> 3-Phosphonooxypyruvate + NADH + H+ (R01513, EC 1.1.1.95). Catalysed by D-3-phosphoglycerate dehydrogenase / 2-oxoglutarate reductase: serA2 (MNVI_25780), serA_2 (MNVI_31350).
2) 3-Phosphonooxypyruvate <=> O-Phospho-L-serine. O-Phospho-L-serine + 2-Oxoglutarate <=> 3-Phosphonooxypyruvate + L-Glutamate (R04173, EC 2.6.1.52). Catalysed by phosphoserine aminotransferase: serC (MNVI_08650).
3) O-Phospho-L-serine => L-Serine. O-Phospho-L-serine + H2O <=> L-Serine + Orthophosphate (R00582, EC 3.1.3.3). Catalysed by phosphoserine phosphatase: serB (MNVI_30680).

Glycine cleavage system (module M00621, complete in this genome)
1) Glycine + Lipoylprotein <=> [Protein]-S8-aminomethyldihydrolipoyllysine + CO2 (R03425, EC 1.4.4.2). Catalysed by glycine cleavage system P protein (glycine dehydrogenase): gcvP (MNVI_40780).
2) [Protein]-S8-aminomethyldihydrolipoyllysine + Tetrahydrofolate <=> Dihydrolipoylprotein + 5,10-Methylenetetrahydrofolate + Ammonia (R04125, EC 2.1.2.10). Catalysed by glycine cleavage system T protein (aminomethyltransferase): gcvT (MNVI_44430).
3) Dihydrolipoylprotein => Lipoylprotein. Dihydrolipoylprotein + NAD+ <=> Lipoylprotein + NADH + H+ (R03815, EC 1.8.1.4). Catalysed by dihydrolipoyl dehydrogenase: lpdC (MNVI_22580).
4) From the substrate of step 2: Glycine + Tetrahydrofolate => Ammonia + 5,10-Methylenetetrahydrofolate. Glycine + Tetrahydrofolate + NAD+ <=> 5,10-Methylenetetrahydrofolate + Ammonia + CO2 + NADH + H+ (R01221, EC 1.4.1.27). Catalysed by glycine cleavage system P protein (glycine dehydrogenase): gcvP; dihydrolipoyl dehydrogenase: lpdC; glycine cleavage system T protein (aminomethyltransferase): gcvT; glycine cleavage system H protein: gcvH (MNVI_40730).

Further reactions
Glycine <=> L-Serine. 5,10-Methylenetetrahydrofolate + Glycine + H2O <=> Tetrahydrofolate + L-Serine (R00945, EC 2.1.2.1). Catalysed by glycine hydroxymethyltransferase: glyA1 (MNVI_06260), glyA (MNVI_06270).
L-Serine => Pyruvate. L-Serine <=> Pyruvate + Ammonia (R00220, EC 4.3.1.19). Catalysed by threonine dehydratase: ilvA (MNVI_38290).
L-Serine + L-Homocysteine => L-Cystathionine. L-Serine + L-Homocysteine <=> L-Cystathionine + H2O (R01290, EC 4.2.1.22). Catalysed by cystathionine beta-synthase: cbs (MNVI_06440).
Glycine => Glyoxylate. Glycine + H2O + Oxygen <=> Glyoxylate + Ammonia + Hydrogen peroxide (R00366, EC 1.4.3.3). Catalysed by D-amino-acid oxidase: aao (MNVI_19670).
Aminoacetone => Methylglyoxal. Aminoacetone + H2O + Oxygen <=> Methylglyoxal + Ammonia + Hydrogen peroxide (R02529, EC 1.4.3.4). Catalysed by monoamine oxidase: aofH (MNVI_29050).
L-Threonine => 2-Oxobutanoate. L-Threonine <=> 2-Oxobutanoate + Ammonia (R00996, EC 4.3.1.19). Catalysed by threonine dehydratase: ilvA.
L-Serine => L-Cysteine. L-Serine + Hydrogen sulfide <=> L-Cysteine + H2O (R00891, EC 4.2.1.22). Catalysed by cystathionine beta-synthase: cbs.
L-Serine => Phosphatidylserine. CDP-diacylglycerol + L-Serine <=> CMP + Phosphatidylserine (R01800, EC 2.7.8.8). Catalysed by CDP-diacylglycerol---serine O-phosphatidyltransferase: pssA (MNVI_22320).
L-Serine => L-Tryptophan. L-Serine + Indoleglycerol phosphate <=> L-Tryptophan + D-Glyceraldehyde 3-phosphate + H2O (R02722, EC 4.2.1.20). Catalysed by tryptophan synthase alpha chain: trpA (MNVI_38750); tryptophan synthase beta chain: trpB (MNVI_38740).
2-Phospho-D-glycerate <=> 3-Phospho-D-glycerate (R01518, EC 5.4.2.11). Catalysed by 2,3-bisphosphoglycerate-dependent phosphoglycerate mutase: gpmA (MNVI_22940).

Modules complete in this genome
Serine biosynthesis, glycerate-3P => serine (M00020)
Threonine biosynthesis, aspartate => homoserine => threonine (M00018)
Glycine cleavage system (M00621)
